Iron-sulfur cluster biosynthesis in Pontibacter fetidus

Class: Cofactor biosynthesis. Proteins placed by automatic annotation (unreviewed entries).

Member: cysteine desulfurase (EC 2.8.1.7). Genes: iscS (GWO68_17435, A0A6B2HCD1)
  (sulfur carrier)-H + L-cysteine = (sulfur carrier)-SH + L-alanine [RHEA:43892]
